Organism: Edaphobacter aggregans. Proteins placed by automatic annotation (unreviewed entries).

Sub-pathway: IMP from hypoxanthine
Step 1 of 1: hypoxanthine phosphoribosyltransferase (EC 2.4.2.8). Genes: EDE15_0252 (A0A428MD67)
  IMP + diphosphate = hypoxanthine + 5-phospho-alpha-D-ribose 1-diphosphate [RHEA:17973]
  GMP + diphosphate = guanine + 5-phospho-alpha-D-ribose 1-diphosphate [RHEA:25424]

Pathway: IMP biosynthesis via salvage pathway (purine metabolism) in Edaphobacter aggregans.
